Pathway: ABC transporters - Patiriisocius sp. Uisw_047
KEGG pathway patu02010
Organism: Patiriisocius sp. Uisw_047 (Prokaryotes > Bacteria > Bacteroidota > Patiriisocius)
Derived from the reference map by orthology, which does not show that the pathway is active here.
Only part of this genome's gene assignments is listed here.
Class: Environmental Information Processing > Membrane transport

Interactions and regulation (reference wiring, genes placed by orthology):
  Lipopolysaccharide is linked to lptB (relation type not given).

Genes:
  lptB (ABXT71_07295): lipopolysaccharide export system ATP-binding protein [K06861; EC 7.5.2.5]
